Entner-Doudoroff pathway in Agrobacterium tomkonis CFBP 6623

Class: Carbohydrate metabolism. Proteins placed by automatic annotation (unreviewed entries).

Member: phosphogluconate dehydratase (EC 4.2.1.12). Genes: edd (AGR3A_Cc420093, A0A1S7Q978)
  6-phospho-D-gluconate = 2-dehydro-3-deoxy-6-phospho-D-gluconate + H2O [RHEA:17277]
